Alanine and Aspartate Metabolism in Rhodococcus defluvii Ca11
Subsystem of EMBL GEMs Rhodococcus defluvii Ca11, a genome-scale metabolic model of Rhodococcus defluvii Ca11. It holds 5 reactions and 8 genes.
The model file names no subsystems; reactions are grouped by the subsystem or pathway that their identifiers have in BiGG, VMH, KEGG or MetaCyc, so a group may be only a fragment of its pathway.

- L-Alanine <=> D-Alanine in the cytosol. Alanine racemase (EC 5.1.1.1), encoded by WP_031938687.1.
- 2-Oxoglutarate + L-Alanine <=> L-Glutamate + Pyruvate in the cytosol. L-alanine transaminase (EC 2.6.1.2), encoded by WP_031940270.1.
- 2-Oxoglutarate + L-Aspartate <=> L-Glutamate + Oxaloacetate in the cytosol. Aspartate transaminase (EC 2.6.1.1), encoded by WP_031937281.1 or WP_031940516.1 or WP_051918804.1.
- L-Aspartate + ATP + L-Glutamine + H2O => AMP + L-Asparagine + L-Glutamate + H+ + Diphosphate in the cytosol. Asparagine synthase (glutamine-hydrolysing) (EC 6.3.5.4), encoded by WP_031937034.1 or WP_031939252.1.
- L-Aspartate + H2O + O2 => Hydrogen peroxide + Ammonium + Oxaloacetate in the cytosol. L-aspartate oxidase (EC 1.4.3.2), encoded by WP_031938007.1.